Pyridoxal 5'-phosphate salvage in Sphingobacterium wenxiniae

Class: Cofactor metabolism. Proteins placed by automatic annotation (unreviewed entries).

Sub-pathway: pyridoxal 5'-phosphate from pyridoxine 5'-phosphate
Step 1 of 1: pyridoxal 5'-phosphate synthase (EC 1.4.3.5). Genes: pdxH (SAMN05660206_102475, A0A1I6QQF4)
  pyridoxine 5'-phosphate + O2 = pyridoxal 5'-phosphate + H2O2 [RHEA:15149]
  pyridoxamine 5'-phosphate + O2 + H2O = pyridoxal 5'-phosphate + H2O2 + NH4(+) [RHEA:15817]
